Drug metabolism - other enzymes in Haemophilus quentini (metagenomic species pangenome msp_1785)
Subsystem of Gut microbiome atlas model msp_1785, a genome-scale metabolic model of Haemophilus quentini (metagenomic species pangenome msp_1785). It holds 7 reactions.
The model file names no subsystems; reactions are grouped by the subsystem or pathway that their identifiers have in BiGG, VMH, KEGG or MetaCyc, so a group may be only a fragment of its pathway.

reaction | equation | compartment | EC | gene rule | PMID
5'-deoxy-5-fluorocytidine aminohydrolase | NH3 + Doxifluridine => H2O + H+ + 5'-Deoxy-5-fluorocytidine | cytosol | 3.5.4.5 | - | -
5-fluorouridine:phosphate alpha-D-ribosyltransferase | Ribose 1-phosphate + 5-FU <=> Phosphate + H+ + 5-Fluorouridine | cytosol | 2.4.2.3 | - | -
ATP:5-fluorouridine 5'-phosphotransferase | ATP + 5-Fluorouridine <=> ADP + 5-Fluorouridine monophosphate | cytosol | 2.7.1.48 | - | -
5-fluorouridine monophosphate:diphosphate | PRPP + 5-FU => PPi + 5-Fluorouridine monophosphate | cytosol | 2.4.2.10 | - | -
6-thioinosine 5'-monophosphate:diphosphate | PRPP + Mercaptopurine <=> PPi + 6-Thioinosine 5'-monophosphate | cytosol | 2.4.2.8 | - | -
6-methylthiopurine 5'-monophosphate ribonucleotide:diphosphate | PRPP + 6-Methylmercaptopurine => PPi + 6-Methylthioinosine-5'-monophosphate | cytosol | 2.4.2.8 | - | -
6-thioguanosine monophosphate:diphosphate | PRPP + Thioguanine <=> PPi + 6-Thioguanosine monophosphate | cytosol | 2.4.2.8 | - | -